Organism: Zea mays
Source: MapMan bin assignment (MapMan store resource 537)

Genes assigned to this bin (1):
- LOC100381936 (uncharacterized LOC100381936)

MapMan bin: Vesicle trafficking > multi-pathway trafficking regulation > vesicle tethering > TRAPP-II complex-specific components > component TRS130/CLUB
Identifier: 22.5.2.6.2
Parent bin: Vesicle trafficking > multi-pathway trafficking regulation > vesicle tethering > TRAPP-II complex-specific components
